Murein Biosynthesis in Avibacterium paragallinarum JF4211
Subsystem of EMBL GEMs Avibacterium paragallinarum JF4211, a genome-scale metabolic model of Avibacterium paragallinarum JF4211. It holds 13 reactions and 8 genes.
The model file names no subsystems; reactions are grouped by the subsystem or pathway that their identifiers have in BiGG, VMH, KEGG or MetaCyc, so a group may be only a fragment of its pathway.

reaction | equation | compartment | EC | gene rule | PMID
ACNPLYS: N-Acetylneuraminate pyruvate-lyase | N-Acetyl-D-mannosamine + H2O + Phosphoenolpyruvate => N-Acetylneuraminate + Phosphate | cytosol | 2.5.1.56 | WP_017805870.1 | -
MDDCP5pp: Murein D,D-carboxypeptidase (murein5p3p) (periplasm) | H2O + Two linked disacharide pentapeptide and tripeptide murein units (uncrosslinked, middle of chain) => D-Alanine + Two linked disacharide tetrapeptide and tripeptide murein units (uncrosslinked, middle of chain) | periplasm | 3.4.16.4 | HBL79_RS06650 | -
MLDCP2Bpp: Murein L,D-carboxypeptidase (murein4p3p) (periplasm) | H2O + Two linked disacharide tetrapeptide and tripeptide murein units (uncrosslinked, middle of chain) => D-Alanine + Two linked disacharide tripeptide murein units (uncrosslinked, middle of chain) | periplasm | 3.4.17.13 | - | -
MPTG: Murein polymerizing transglycosylase | 2 Undecaprenyl-diphospho-N-acetylmuramoyl-(N-acetylglucosamine)-L-ala-D-glu-meso-2,6-diaminopimeloyl-D-ala-D-ala [cytosol] => 2 H+ [cytosol] + 2 Undecaprenyl diphosphate [cytosol] + Two linked disacharide pentapeptide murein units (uncrosslinked, middle of chain) [periplasm] | several | - | WP_017807515.1 or WP_021723802.1 or WP_035695602.1 or (WP_017805403.1 and WP_021723802.1) or (WP_017805403.1 and WP_035695602.1) | -
MCTP1App: Murein crosslinking transpeptidase 1A:(A2pm->D-ala) (periplasm) | Two linked disacharide pentapeptide murein units (uncrosslinked, middle of chain) => D-Alanine + Two disacharide linked murein units, pentapeptide crosslinked tetrapeptide (A2pm->D-ala) (middle of chain) | periplasm | - | WP_017805967.1 or WP_021723802.1 or WP_021724039.1 or WP_035695602.1 | -
MDDCP1pp: Murein D,D-carboxypeptidase (murein5px4p) (periplasm) | H2O + Two disacharide linked murein units, pentapeptide crosslinked tetrapeptide (A2pm->D-ala) (middle of chain) => D-Alanine + Two disacharide linked murein units, tetrapeptide corsslinked tetrapeptide (A2pm->D-ala) (middle of chain) | periplasm | 3.4.16.4 | HBL79_RS06650 | -
MLDCP1App: Murein L,D-carboxypeptidase (murein5px4p) (periplasm) | H2O + Two disacharide linked murein units, pentapeptide crosslinked tetrapeptide (A2pm->D-ala) (middle of chain) => D-Alanyl-D-alanine + Two disacharide linked murein units, tripeptide crosslinked tetrapeptide (A2pm->D-ala) (middle of chain) | periplasm | 3.4.17.13 | - | -
MCTP1Bpp: Murein crosslinking transpeptidase 1B:(A2pm->A2pm) (periplasm) | Two linked disacharide pentapeptide murein units (uncrosslinked, middle of chain) => D-Alanyl-D-alanine + Two disacharide linked murein units, pentapeptide corsslinked tripeptide (A2pm->A2pm) (middle of chain) | periplasm | - | WP_021723802.1 or WP_035695602.1 | -
MDDCP3pp: Murein D,D-carboxypeptidase (murein5p5p) (periplasm) | H2O + Two linked disacharide pentapeptide murein units (uncrosslinked, middle of chain) => D-Alanine + Two linked disacharide pentapeptide and tetrapeptide murein units (uncrosslinked, middle of chain) | periplasm | 3.4.16.4 | HBL79_RS06650 | -
MDDCP4pp: Murein D,D-carboxypeptidase (murein5p4p) (periplasm) | H2O + Two linked disacharide pentapeptide and tetrapeptide murein units (uncrosslinked, middle of chain) => D-Alanine + Two linked disacharide tetrapeptide murein units (uncrosslinked, middle of chain) | periplasm | 3.4.16.4 | HBL79_RS06650 | -
MPTG2: Murein polymerizing transglycosylase 2 (three linked units) | Undecaprenyl-diphospho-N-acetylmuramoyl-(N-acetylglucosamine)-L-ala-D-glu-meso-2,6-diaminopimeloyl-D-ala-D-ala [cytosol] + Two linked disacharide pentapeptide murein units (uncrosslinked, middle of chain) [periplasm] => H+ [cytosol] + Undecaprenyl diphosphate [cytosol] + Three linked disacharide pentapeptide murein units (uncrosslinked, middle of chain) [periplasm] | several | - | WP_017807515.1 or WP_021723802.1 or WP_035695602.1 or (WP_017805403.1 and WP_021723802.1) or (WP_017805403.1 and WP_035695602.1) | -
MCTP2App: Murein crosslinking transpeptidase 1A:(A2pm->D-ala) (periplasm) | Three linked disacharide pentapeptide murein units (uncrosslinked, middle of chain) => 2 D-Alanine + Three disacharide linked murein units (pentapeptide crosslinked tetrapeptide (A2pm->D-ala) tetrapeptide corsslinked tetrapeptide (A2pm->D-ala)) (middle of chain) | periplasm | - | WP_017805967.1 or WP_021723802.1 or WP_021724039.1 or WP_035695602.1 | -
MDDCP2pp: Murein D,D-carboxypeptidase (murein5px4px4p) (periplasm) | H2O + Three disacharide linked murein units (pentapeptide crosslinked tetrapeptide (A2pm->D-ala) tetrapeptide corsslinked tetrapeptide (A2pm->D-ala)) (middle of chain) => D-Alanine + Three disacharide linked murein units (tetrapeptide crosslinked tetrapeptide (A2pm->D-ala) & tetrapeptide corsslinked tetrapeptide (A2pm->D-ala)) (middle of chain) | periplasm | 3.4.16.4 | HBL79_RS06650 | -

Genes: WP_017805870.1, WP_017805967.1, WP_021723802.1, WP_021724039.1, WP_035695602.1, HBL79_RS06650, WP_017807515.1, WP_017805403.1